Lipopolysaccharide Biosynthesis / Recycling in Roseovarius halotolerans CECT 8110
Subsystem of EMBL GEMs Roseovarius halotolerans CECT 8110, a genome-scale metabolic model of Roseovarius halotolerans CECT 8110. It holds 17 reactions and 14 genes.
The model file names no subsystems; reactions are grouped by the subsystem or pathway that their identifiers have in BiGG, VMH, KEGG or MetaCyc, so a group may be only a fragment of its pathway.

1. 3-deoxy -D-manno-octulosonic -acid 8-phosphate synthase, EC 2.5.1.55
   D-Arabinose 5-phosphate + H2O + Phosphoenolpyruvate → 3-Deoxy-D-manno-octulosonate 8-phosphate + Phosphate  (cytosol)
   Genes: WP_085817269.1

2. 3-deoxy-manno-octulosonate-8-phosphatase, EC 3.1.3.45
   H2O + 3-Deoxy-D-manno-octulosonate 8-phosphate → 3-Deoxy-D-manno-2-octulosonate + Phosphate  (cytosol)
   Genes: WP_085817727.1

3. 3-deoxy-manno-octulosonate cytidylyltransferase, EC 2.7.7.38
   CTP + 3-Deoxy-D-manno-2-octulosonate → CMP-3-deoxy-D-manno-octulosonate + Diphosphate  (cytosol)
   Genes: WP_085817851.1

4. 3-deoxy-D-manno-octulosonic acid transferase, EC 2.4.99.12
   CMP-3-deoxy-D-manno-octulosonate + 2,3,2'3'-Tetrakis(beta-hydroxymyristoyl)-D-glucosaminyl-1,6-beta-D-glucosamine 1,4'-bisphosphate → CMP + H+ + KDO-lipid IV(A)  (cytosol)
   Genes: WP_085817959.1

5. 3-deoxy-D-manno-octulosonic acid transferase, EC 2.4.99.13
   CMP-3-deoxy-D-manno-octulosonate + KDO-lipid IV(A) → CMP + H+ + KDO(2)-lipid IV(A)  (cytosol)
   Genes: WP_085817959.1

6. Endotoxin Synthesis (lauroyl transferase), EC 2.3.1.241
   Dodecanoyl-ACP (n-C12:0ACP) + KDO(2)-lipid IV(A) → Acyl carrier protein + KDO(2)-lipid IV(A) with laurate  (cytosol)
   Genes: WP_085816372.1

7. UDP-N-acetylglucosamine acyltransferase, EC 2.3.1.129
   (R)-3-Hydroxytetradecanoyl-[acyl-carrier protein] + UDP-N-acetyl-D-glucosamine ⇌ Acyl carrier protein + UDP-3-O-(3-hydroxytetradecanoyl)-N-acetylglucosamine  (cytosol)
   Genes: WP_085816712.1 or (WP_085816406.1 and WP_085816712.1)

8. UDP-3-O-acetylglucosamine deacetylase, EC 3.5.1.108
   H2O + UDP-3-O-(3-hydroxytetradecanoyl)-N-acetylglucosamine → Acetate + UDP-3-O-(3-hydroxytetradecanoyl)-D-glucosamine  (cytosol)
   Genes: WP_085818474.1

9. UDP-3-O-(3-hydroxymyristoyl)glucosamine acyltransferase, EC 2.3.1.191
   (R)-3-Hydroxytetradecanoyl-[acyl-carrier protein] + UDP-3-O-(3-hydroxytetradecanoyl)-D-glucosamine → Acyl carrier protein + H+ + UDP-2,3-bis(3-hydroxytetradecanoyl)glucosamine  (cytosol)
   Genes: WP_085816682.1

10. Lipid A disaccaride synthase, EC 2.4.1.182
   2,3-Bis(3-hydroxytetradecanoyl)-beta-D-glucosaminyl 1-phosphate + UDP-2,3-bis(3-hydroxytetradecanoyl)glucosamine → H+ + Lipid A Disaccharide + UDP  (cytosol)
   Genes: WP_085816710.1

11. Tetraacyldisaccharide 4'kinase, EC 2.7.1.130
   ATP + Lipid A Disaccharide → ADP + H+ + 2,3,2'3'-Tetrakis(beta-hydroxymyristoyl)-D-glucosaminyl-1,6-beta-D-glucosamine 1,4'-bisphosphate  (cytosol)
   Genes: WP_085817452.1

12. UDP-sugar hydrolase, EC 3.6.1.54
   H2O + UDP-2,3-bis(3-hydroxytetradecanoyl)glucosamine → 2 H+ + 2,3-Bis(3-hydroxytetradecanoyl)-beta-D-glucosaminyl 1-phosphate + UMP  (cytosol)

13. Endotoxin Synthesis (myristoyl transferase), EC 2.3.1.243
   KDO(2)-lipid IV(A) with laurate + Myristoyl-ACP (n-C14:0ACP) → Acyl carrier protein + KDO(2)-lipid (A)  (cytosol)

14. Lipid A transport via ABC system (periplasm)
   ATP [cytosol] + H2O [cytosol] + KDO(2)-lipid (A) [cytosol] → ADP [cytosol] + H+ [cytosol] + Phosphate [cytosol] + KDO(2)-lipid (A) [periplasm]
   Genes: WP_085816352.1 or WP_085816900.1

15. Phosphoethanolamine transferase (c-C16:1)
   KDO(2)-lipid (A) + Phosphatidylethanolamine (dihexadec-9enoyl, n-C16:1) → 1,2-Diacyl-sn-glycerol (dihexadec-9-enoyl, n-C16:1) + Phosphoethanolamine KDO(2)-lipid (A)  (periplasm)
   Genes: WP_085815975.1

16. Phosphoethanolamine lipid A transport via vector (periplasm to extracellular)
   Phosphoethanolamine KDO(2)-lipid (A) [periplasm] → Phosphoethanolamine KDO(2)-lipid (A) [extracellular space]

17. Phosphoethanolamine transferase (c-C16:1)
   KDO(2)-lipid (A) + Phosphatidylethanolamine (dioctadec-11-enoyl, n-C18:1) → 1,2-Diacyl-sn-glycerol (dioctadec-11-enoyl, n-C18:1) + Phosphoethanolamine KDO(2)-lipid (A)  (periplasm)
   Genes: WP_085815975.1